Betaine biosynthesis via choline pathway in Filobacillus milosensis

Class: Amine and polyamine biosynthesis. Proteins placed by automatic annotation (unreviewed entries).

Sub-pathway: betaine from betaine aldehyde
Step 1 of 1: betaine-aldehyde dehydrogenase (EC 1.2.1.8); choline dehydrogenase (EC 1.1.99.1). Genes: betA (E3U55_16780, A0A4Y8IAR0)
  betaine aldehyde + NAD(+) + H2O = glycine betaine + NADH + 2 H(+) [RHEA:15305]
  choline + A = betaine aldehyde + AH2 [RHEA:17433]
